Organism: Linum usitatissimum
Source: PlantRegMap

Targets with a motif in a conserved element (175):
Lus10000864.g, Lus10001348.g, Lus10001384.g, Lus10001496.g, Lus10001528.g, Lus10001692.g, Lus10001699.g, Lus10001785.g, Lus10001986.g, Lus10002182.g, Lus10003046.g, Lus10003435.g, Lus10003503.g, Lus10003558.g, Lus10003797.g, Lus10003951.g, Lus10004148.g, Lus10004437.g, Lus10004600.g, Lus10005272.g, Lus10005467.g, Lus10005468.g, Lus10005756.g, Lus10006065.g, Lus10006246.g,
Lus10006332.g, Lus10006379.g, Lus10006380.g, Lus10006474.g, Lus10006613.g, Lus10007352.g, Lus10007691.g, Lus10007746.g, Lus10007811.g, Lus10008101.g, Lus10008324.g, Lus10008347.g, Lus10008354.g, Lus10008771.g, Lus10008777.g, Lus10009400.g, Lus10010487.g, Lus10010488.g, Lus10010511.g, Lus10010880.g, Lus10010963.g, Lus10010965.g, Lus10011096.g, Lus10011308.g, Lus10011904.g,
Lus10012225.g, Lus10012275.g, Lus10012786.g, Lus10013138.g, Lus10013581.g, Lus10013686.g, Lus10014012.g, Lus10014299.g, Lus10014455.g, Lus10014820.g, Lus10014874.g, Lus10014880.g, Lus10014922.g, Lus10015067.g, Lus10015083.g, Lus10015392.g, Lus10015804.g, Lus10015826.g, Lus10016005.g, Lus10016089.g, Lus10016257.g, Lus10016400.g, Lus10016702.g, Lus10016956.g, Lus10016957.g,
Lus10017135.g, Lus10017387.g, Lus10017713.g, Lus10018044.g, Lus10018691.g, Lus10019307.g, Lus10019350.g, Lus10019918.g, Lus10020008.g, Lus10020041.g, Lus10020242.g, Lus10020604.g, Lus10020692.g, Lus10021279.g, Lus10021280.g, Lus10021432.g, Lus10021904.g, Lus10022038.g, Lus10022318.g, Lus10022487.g, Lus10022626.g, Lus10022860.g, Lus10023053.g, Lus10023054.g, Lus10023450.g,
Lus10023881.g, Lus10024384.g, Lus10024556.g, Lus10024577.g, Lus10024963.g, Lus10026160.g, Lus10026488.g, Lus10026702.g, Lus10026729.g, Lus10026879.g, Lus10027111.g, Lus10027259.g, Lus10027698.g, Lus10028004.g, Lus10028273.g, Lus10029070.g, Lus10029232.g, Lus10029295.g, Lus10029485.g, Lus10030223.g, Lus10030226.g, Lus10030253.g, Lus10030347.g, Lus10030897.g, Lus10030931.g,
Lus10031186.g, Lus10031293.g, Lus10031366.g, Lus10031486.g, Lus10031787.g, Lus10031937.g, Lus10032029.g, Lus10032419.g, Lus10032420.g, Lus10032666.g, Lus10032982.g, Lus10033223.g, Lus10033479.g, Lus10033574.g, Lus10033652.g, Lus10033736.g, Lus10033841.g, Lus10033888.g, Lus10034568.g, Lus10034751.g, Lus10035201.g, Lus10035998.g, Lus10036068.g, Lus10036509.g, Lus10036599.g,
Lus10036860.g, Lus10037087.g, Lus10037237.g, Lus10037245.g, Lus10037615.g, Lus10038968.g, Lus10039218.g, Lus10039366.g, Lus10039367.g, Lus10039568.g, Lus10039596.g, Lus10039719.g, Lus10039720.g, Lus10039899.g, Lus10040624.g, Lus10040958.g, Lus10041162.g, Lus10041188.g, Lus10041745.g, Lus10041807.g, Lus10042207.g, Lus10042510.g, Lus10042527.g, Lus10042582.g, Lus10043089.g

Regulon: Lus10032657.g targets
